Pathway: Nicotinate and nicotinamide metabolism - Alistipes ihumii
KEGG pathway aiu00760
Organism: Alistipes ihumii (Prokaryotes > Bacteria > Bacteroidota > Alistipes)
Projected from a reference pathway through KEGG orthologs, so not all of it need apply to this organism.
Class: Metabolism > Metabolism of cofactors and vitamins

NAD biosynthesis, aspartate => quinolinate => NAD (module M00115, partly present):
1. L-Aspartate => Iminoaspartate. L-Aspartate + Oxygen <=> Iminoaspartate + Hydrogen peroxide (R00481, EC 1.4.3.16). Catalysed by L-aspartate oxidase: nadB (NQ491_03550).
2. Iminoaspartate => Quinolinate. Quinolinate + 2 H2O + Orthophosphate <=> Iminoaspartate + Glycerone phosphate (R04292, EC 2.5.1.72). Catalysed by quinolinate synthase: nadA (NQ491_06810).
3. Quinolinate => Nicotinate D-ribonucleotide. Nicotinate D-ribonucleotide + Diphosphate + CO2 <=> Quinolinate + 5-Phospho-alpha-D-ribose 1-diphosphate (R03348, EC 2.4.2.19). Catalysed by nicotinate-nucleotide pyrophosphorylase (carboxylating): nadC (NQ491_04025).
4. Nicotinate D-ribonucleotide <=> Deamino-NAD+. Reaction R03005. No gene is listed for this step.
5. Deamino-NAD+ => NAD+. ATP + Deamino-NAD+ + L-Glutamine + H2O <=> AMP + Diphosphate + NAD+ + L-Glutamate (R00257, EC 6.3.5.1). Catalysed by NAD+ synthase (glutamine-hydrolysing): NQ491_01435, NQ491_04055.

Further reactions:
* Nicotinate D-ribonucleotide => Nicotinate D-ribonucleoside. Nicotinate D-ribonucleotide + H2O <=> Nicotinate D-ribonucleoside + Orthophosphate (R03346, EC 3.1.3.5). Catalysed by 5'/3'-nucleotidase: surE (NQ491_05525).
* Nicotinate D-ribonucleoside <=> Nicotinate. Nicotinate D-ribonucleoside + Orthophosphate <=> Nicotinate + alpha-D-Ribose 1-phosphate + H+ (R02295, EC 2.4.2.1). Catalysed by purine-nucleoside phosphorylase: NQ491_06790.
* NAD+ => Nicotinamide. NAD+ + Histone N6-acetyl-L-lysine + H2O <=> Nicotinamide + Histone-L-lysine + O-Acetyl-ADP-ribose + H+ (R10633, EC 2.3.1.286). Catalysed by NAD-dependent protein deacetylase/lipoamidase: NQ491_00615.
* NAD+ => Nicotinamide. NAD+ + Protein N6-acetyl-L-lysine + H2O <=> Nicotinamide + Protein lysine + O-Acetyl-ADP-ribose + H+ (R10634, EC 2.3.1.286). Catalysed by NAD-dependent protein deacetylase/lipoamidase: NQ491_00615.
* Nicotinamide D-ribonucleotide => Nicotinamide-beta-riboside. Nicotinamide D-ribonucleotide + H2O <=> Nicotinamide-beta-riboside + Orthophosphate (R02323, EC 3.1.3.5). Catalysed by 5'/3'-nucleotidase: surE.
* Nicotinamide-beta-riboside <=> Nicotinamide. Nicotinamide-beta-riboside + Orthophosphate <=> Nicotinamide + alpha-D-Ribose 1-phosphate (R02294, EC 2.4.2.1). Catalysed by purine-nucleoside phosphorylase: NQ491_06790.
